Organism: Nicotiana tabacum
Source: PlantRegMap

Genes with the motif in their promoter (719):
LOC107759005, LOC107759078, LOC107759171, LOC107759302, LOC107759401, LOC107759595, LOC107759744, LOC107759841, LOC107759935, LOC107760108, LOC107760324, LOC107760386, LOC107760410, LOC107761179, LOC107761310, LOC107761372, LOC107761566, LOC107761602, LOC107761974, LOC107762168, LOC107762291, LOC107762313, LOC107762408, LOC107762455, LOC107762587,
LOC107762640, LOC107762854, LOC107762952, LOC107763002, LOC107763062, LOC107763203, LOC107763218, LOC107763252, LOC107763942, LOC107764042, LOC107764097, LOC107764337, LOC107764390, LOC107764622, LOC107764647, LOC107764719, LOC107764749, LOC107764756, LOC107764848, LOC107764910, LOC107765008, LOC107765018, LOC107765096, LOC107765215, LOC107765509,
LOC107765616, LOC107765762, LOC107765987, LOC107766095, LOC107766189, LOC107766222, LOC107766225, LOC107766392, LOC107766416, LOC107766452, LOC107766640, LOC107766763, LOC107767053, LOC107767104, LOC107767177, LOC107767207, LOC107767214, LOC107767226, LOC107767354, LOC107767447, LOC107767485, LOC107767525, LOC107767600, LOC107767633, LOC107767815,
LOC107767846, LOC107768371, LOC107768385, LOC107768412, LOC107768450, LOC107768461, LOC107768502, LOC107768594, LOC107768824, LOC107768875, LOC107768993, LOC107769048, LOC107769068, LOC107769146, LOC107769188, LOC107769251, LOC107769348, LOC107769391, LOC107769426, LOC107769486, LOC107769769, LOC107769903, LOC107769907, LOC107769914, LOC107770004,
LOC107770082, LOC107770138, LOC107770154, LOC107770160, LOC107770395, LOC107770425, LOC107770521, LOC107770576, LOC107770765, LOC107770825, LOC107770877, LOC107771059, LOC107771130, LOC107771232, LOC107771364, LOC107771412, LOC107771413, LOC107771481, LOC107771505, LOC107771519, LOC107771520, LOC107771653, LOC107771681, LOC107771785, LOC107771946,
LOC107771963, LOC107772136, LOC107772221, LOC107772259, LOC107772642, LOC107772793, LOC107773142, LOC107773177, LOC107773652, LOC107773912, LOC107774070, LOC107774656, LOC107774801, LOC107774957, LOC107775067, LOC107775219, LOC107775224, LOC107775270, LOC107775271, LOC107775287, LOC107775324, LOC107775358, LOC107775368, LOC107775377, LOC107775378,
LOC107775416, LOC107775499, LOC107775753, LOC107775756, LOC107775855, LOC107775892, LOC107775985, LOC107776039, LOC107776055, LOC107776130, LOC107776344, LOC107776489, LOC107776878, LOC107777024, LOC107777252, LOC107777429, LOC107777597, LOC107777834, LOC107778005, LOC107778112, LOC107778323, LOC107778324, LOC107778328, LOC107778363, LOC107778511,
LOC107778588, LOC107778662, LOC107778868, LOC107778885, LOC107779037, LOC107779278, LOC107779387, LOC107779469, LOC107779584, LOC107779799, LOC107780001, LOC107780056, LOC107780092, LOC107780093, LOC107780156, LOC107780257, LOC107780273, LOC107780445, LOC107780520, LOC107780794, LOC107780903, LOC107780905, LOC107781044, LOC107781231, LOC107781290,
LOC107781294, LOC107781322, LOC107781440, LOC107781574, LOC107781637, LOC107781680, LOC107781837, LOC107781940, LOC107782020, LOC107782185, LOC107782388, LOC107782768, LOC107782883, LOC107782963, LOC107782983, LOC107783072, LOC107783166, LOC107783293, LOC107783483, LOC107783992, LOC107784175, LOC107784331, LOC107784501, LOC107784521, LOC107784531,
LOC107784624, LOC107784693, LOC107784743, LOC107784769, LOC107784850, LOC107784868, LOC107785013, LOC107785093, LOC107785139, LOC107785718, LOC107785754, LOC107785954, LOC107785989, LOC107786013, LOC107786080, LOC107786084, LOC107786135, LOC107786154, LOC107786407, LOC107786547, LOC107786568, LOC107786870, LOC107786973, LOC107787162, LOC107787216,
LOC107787355, LOC107787394, LOC107787498, LOC107787598, LOC107787675, LOC107787687, LOC107787703, LOC107787804, LOC107787964, LOC107788233, LOC107788254, LOC107788447, LOC107788792, LOC107788961, LOC107788981, LOC107788990, LOC107789005, LOC107789187, LOC107789305, LOC107789419, LOC107789435, LOC107789568, LOC107789589, LOC107789868, LOC107789936,
LOC107790109, LOC107790136, LOC107790181, LOC107790224, LOC107790239, LOC107790250, LOC107790284, LOC107790290, LOC107790308, LOC107790311, LOC107790343, LOC107790357, LOC107790447, LOC107790467, LOC107790482, LOC107790499, LOC107790773, LOC107790828, LOC107791147, LOC107791186, LOC107791518, LOC107791739, LOC107791930, LOC107792278, LOC107792295,
LOC107792443, LOC107792449, LOC107792657, LOC107792763, LOC107792884, LOC107793002, LOC107793052, LOC107793075, LOC107793222, LOC107793300, LOC107793312, LOC107793473, LOC107793499, LOC107793575, LOC107793640, LOC107793667, LOC107793702, LOC107793730, LOC107793819, LOC107793926, LOC107793942, LOC107794045, LOC107794108, LOC107794216, LOC107794474,
LOC107794528, LOC107794549, LOC107794628, LOC107794686, LOC107794777, LOC107794780, LOC107794781, LOC107794871, LOC107794966, LOC107794976, LOC107795361, LOC107795427, LOC107795486, LOC107795619, LOC107795623, LOC107795642, LOC107795654, LOC107795880, LOC107795946, LOC107795997, LOC107796257, LOC107796272, LOC107796301, LOC107796318, LOC107796360,
LOC107796376, LOC107796402, LOC107796439, LOC107796520, LOC107796532, LOC107796607, LOC107796846, LOC107796998, LOC107797027, LOC107797042, LOC107797065, LOC107797202, LOC107797390, LOC107797526, LOC107797530, LOC107797572, LOC107797578, LOC107797628, LOC107797641, LOC107797659, LOC107797730, LOC107797748, LOC107797757, LOC107797805, LOC107797888,
LOC107797941, LOC107797981, LOC107798158, LOC107798199, LOC107798387, LOC107798625, LOC107798661, LOC107798974, LOC107799014, LOC107799016, LOC107799132, LOC107799146, LOC107799180, LOC107799287, LOC107799375, LOC107799630, LOC107799651, LOC107799665, LOC107799770, LOC107799832, LOC107799939, LOC107800105, LOC107800106, LOC107800119, LOC107800219,
LOC107800547, LOC107800788, LOC107800813, LOC107801023, LOC107801079, LOC107801136, LOC107801203, LOC107801398, LOC107801683, LOC107801862, LOC107802377, LOC107802445, LOC107802556, LOC107802663, LOC107802726, LOC107802869, LOC107802884, LOC107802949, LOC107802984, LOC107803171, LOC107803185, LOC107803268, LOC107803337, LOC107803415, LOC107803444,
LOC107803489, LOC107803605, LOC107803611, LOC107803676, LOC107803809, LOC107803892, LOC107804136, LOC107804258, LOC107804444, LOC107804446, LOC107804579, LOC107804588, LOC107804647, LOC107804709, LOC107804726, LOC107804832, LOC107804874, LOC107805103, LOC107805311, LOC107805316, LOC107805398, LOC107805548, LOC107805634, LOC107805654, LOC107805712,
LOC107805848, LOC107805984, LOC107805999, LOC107806042, LOC107806123, LOC107806335, LOC107806690, LOC107806741, LOC107807017, LOC107807029, LOC107807066, LOC107807075, LOC107807232, LOC107807601, LOC107807861, LOC107807927, LOC107808004, LOC107808063, LOC107808087, LOC107808113, LOC107808376, LOC107808590, LOC107808752, LOC107808797, LOC107808905,
LOC107808934, LOC107809098, LOC107809156, LOC107809251, LOC107809263, LOC107809627, LOC107809831, LOC107809954, LOC107810023, LOC107810328, LOC107810441, LOC107810495, LOC107810778, LOC107810779, LOC107810783, LOC107810878, LOC107810996, LOC107811017, LOC107811146, LOC107811361, LOC107811460, LOC107811471, LOC107811581, LOC107811610, LOC107811614,
LOC107811616, LOC107811623, LOC107811631, LOC107811715, LOC107811969, LOC107811984, LOC107812040, LOC107812230, LOC107812257, LOC107812291, LOC107812683, LOC107812696, LOC107812708, LOC107812829, LOC107813036, LOC107813123, LOC107813170, LOC107813376, LOC107813608, LOC107813630, LOC107813713, LOC107813780, LOC107813855, LOC107813866, LOC107814142,
LOC107814235, LOC107814303, LOC107814329, LOC107814406, LOC107814637, LOC107814836, LOC107814888, LOC107814946, LOC107815126, LOC107815205, LOC107815436, LOC107815469, LOC107815538, LOC107815706, LOC107815937, LOC107816098, LOC107816149, LOC107816390, LOC107816442, LOC107816532, LOC107816643, LOC107816676, LOC107816677, LOC107816788, LOC107816856,
LOC107816951, LOC107817123, LOC107817198, LOC107817211, LOC107817320, LOC107817502, LOC107817507, LOC107817766, LOC107817966, LOC107818002, LOC107818097, LOC107818340, LOC107818389, LOC107818498, LOC107818503, LOC107818592, LOC107818669, LOC107818836, LOC107818897, LOC107819087, LOC107819161, LOC107819292, LOC107819347, LOC107819422, LOC107819731,
LOC107819852, LOC107820229, LOC107820271, LOC107820407, LOC107820446, LOC107820497, LOC107820549, LOC107820612, LOC107820613, LOC107820777, LOC107820874, LOC107820906, LOC107821165, LOC107821311, LOC107821417, LOC107821529, LOC107821546, LOC107821727, LOC107821866, LOC107821933, LOC107822014, LOC107822089, LOC107822108, LOC107822304, LOC107822382,
LOC107822652, LOC107822673, LOC107822808, LOC107822860, LOC107822883, LOC107823049, LOC107823098, LOC107823189, LOC107823208, LOC107823317, LOC107823366, LOC107823485, LOC107823638, LOC107823953, LOC107824080, LOC107824173, LOC107824253, LOC107824462, LOC107824470, LOC107824600, LOC107824644, LOC107824717, LOC107824765, LOC107824840, LOC107825107,
LOC107825230, LOC107825622, LOC107825752, LOC107825907, LOC107826005, LOC107826046, LOC107826102, LOC107826255, LOC107826347, LOC107826499, LOC107826513, LOC107826531, LOC107826606, LOC107826732, LOC107827041, LOC107827175, LOC107827438, LOC107827528, LOC107827816, LOC107827870, LOC107828104, LOC107828260, LOC107828263, LOC107828298, LOC107828322,
LOC107828511, LOC107828518, LOC107828737, LOC107828833, LOC107828981, LOC107829130, LOC107829170, LOC107829205, LOC107829222, LOC107829270, LOC107829475, LOC107829641, LOC107829687, LOC107829713, LOC107829745, LOC107829941, LOC107829952, LOC107830003, LOC107830014, LOC107830262, LOC107830267, LOC107830295, LOC107830315, LOC107830528, LOC107830766,
LOC107830795, LOC107830811, LOC107830885, LOC107830994, LOC107831040, LOC107831105, LOC107831172, LOC107831198, LOC107831442, LOC107831443, LOC107831474, LOC107831581, LOC107831653, LOC107831836, LOC107831841, LOC107831985, LOC107832022, LOC107832025, LOC107832050, LOC107832078, LOC107832092, LOC107832094, LOC107832104, LOC107832279, LOC107832327,
LOC107832494, LOC107832715, LOC107832740, LOC107832758, LOC107832771, LOC107832813, nad9, orf112c, orf121c, orf143, orf161, psbF, psbJ, psbL, TRNAE-CUC, TRNAG-UCC, TRNAK-CUU, TRNAQ-UUG, TRNAR-UCG

Regulon: LOC107798348 targets
